Nonsense-Mediated Decay (NMD)

Organism: Schizosaccharomyces pombe
Source: Reactome R-SPO-927802; GO: nuclear-transcribed mRNA catabolic process, nonsense-mediated decay (GO:0000184)

Inferred computationally, by protein orthology, from the curated human pathway; names of forms and residue numbers follow that pathway's proteins.

Parent pathway: Metabolism of RNA
Child pathways:
- Nonsense Mediated Decay (NMD) independent of the Exon Junction Complex (EJC)
- Nonsense Mediated Decay (NMD) enhanced by the Exon Junction Complex (EJC)

References, PMID: 21496649, 18524595, 19010255, 19859661, 17352659, 17671086, 20795950, 17531985, 19359157

Participating genes (sub-pathways included) (119): SPAC23A1.09, SPBC2F12.03c, cbc1, cbc2, crp79, mnh1, paa1, pab1, ppa2, rnp24, rns1, rpl1001, rpl1002, rpl101, rpl1101, rpl1102, rpl1201, rpl1202, rpl13, rpl14, rpl15, rpl1502, rpl1601, rpl1602, rpl1702, rpl1801, rpl1802, rpl1902, rpl2001, rpl2002, rpl2101, rpl2102, rpl2301, rpl2302, rpl2401, rpl2502, rpl26, rpl2702, rpl2801, rpl2802, rpl29, rpl3001, rpl301, rpl302, rpl31, rpl3201, rpl35, rpl35a, rpl3601, rpl3602, rpl3702, rpl3703, rpl3801, rpl39, rpl402, rpl42, rpl44, rpl502, rpl6, rpl701, rpl8, rpl801, rpl802, rpl803, rpl901, rpp0, rpp101, rpp102, rpp203, rps001, rps1002, rps101, rps1101, rps1102, rps1201, rps13, rps1401, rps1402, rps1501, rps1502, rps1601, rps1602, rps1701, rps1702, rps1801, rps1802, rps1901, rps2, rps20, rps21, rps2201, rps2202, rps23, rps2302, rps2401, rps2402, rps2501, rps2602, rps27, rps2801, rps2802, rps29, rps3, rps401, rps402, rps403, rps5, rps502, rps602, rps7, rps802, rps901, sup35, sup45, tif412, tif471, upf1, upf2, upf3